UDP-N-acetyl-alpha-D-glucosamine biosynthesis in Sulfurimonas lithotrophica

Class: Nucleotide-sugar biosynthesis. Proteins placed by automatic annotation (unreviewed entries).

Sub-pathway: UDP-N-acetyl-alpha-D-glucosamine from N-acetyl-alpha-D-glucosamine 1-phosphate
Step 1 of 1: UDP-N-acetylglucosamine diphosphorylase (EC 2.7.7.23); glucosamine-1-phosphate N-acetyltransferase (EC 2.3.1.157). Genes: glmU (FJR48_05475, A0A5P8P0H1)
  N-acetyl-alpha-D-glucosamine 1-phosphate + UTP + H(+) = UDP-N-acetyl-alpha-D-glucosamine + diphosphate [RHEA:13509]
  alpha-D-glucosamine 1-phosphate + acetyl-CoA = N-acetyl-alpha-D-glucosamine 1-phosphate + CoA + H(+) [RHEA:13725]
